Receptor: si:ch73-74h11.1
Organism: Danio rerio

Ligands in cell-cell communication lists:
1. dsc2l (Desmocollin 2-like protein): listed by CellChatDB, ConnectomeDB2025; DESMOSOME signalling; cell-cell contact; inferred from the human pair; PMID 27298358